Pathway: Lysine degradation - Mangrovibacter phragmitis
KEGG pathway mphg00310
Organism: Mangrovibacter phragmitis (Prokaryotes > Bacteria > Enterobacteria > Mangrovibacter)
Genes are placed on KEGG's reference pathway by orthology. The organism may not use every step.
Class: Metabolism > Amino acid metabolism

Lysine degradation, bacteria, L-lysine => succinate (module M00956, partly present):
1. L-Lysine => Cadaverine. L-Lysine <=> Cadaverine + CO2 (R00462, EC 4.1.1.18). Catalysed by lysine decarboxylase: MPHASIOC01_004432.
2. Cadaverine => 5-Aminopentanal. Cadaverine + 2-Oxoglutarate <=> 5-Aminopentanal + L-Glutamate (R12214, EC 2.6.1.82). Catalysed by putrescine aminotransferase: ygjG (MPHASIOC01_003615).
3. 5-Aminopentanal => 5-Aminopentanoate. 5-Aminopentanal + NAD+ + H2O <=> 5-Aminopentanoate + NADH + H+ (R12215, EC 1.2.1.19). Catalysed by aminobutyraldehyde dehydrogenase: patD (MPHASIOC01_001281).
4. 5-Aminopentanoate <=> 5-Oxopentanoate. Reaction R02274. No gene is listed for this step.
5. 5-Oxopentanoate <=> Glutarate. 5-Oxopentanoate + NAD+ + H2O <=> Glutarate + NADH + H+ (R02401, EC 1.2.1.20). Catalysed by succinate-semialdehyde dehydrogenase / glutarate-semialdehyde dehydrogenase: MPHASIOC01_000364, MPHASIOC01_003282.
6. Glutarate + 2-Oxoglutarate => (S)-2-Hydroxyglutarate + Succinate. Reaction R12216. No gene is listed for this step.
7. (S)-2-Hydroxyglutarate => 2-Oxoglutarate. Reaction R12217. No gene is listed for this step.

Further reactions:
* Crotonoyl-CoA => (S)-3-Hydroxybutanoyl-CoA. (S)-3-Hydroxybutanoyl-CoA <=> Crotonoyl-CoA + H2O (R03026, EC 4.2.1.17). Catalysed by 3-hydroxyacyl-CoA dehydrogenase / enoyl-CoA hydratase / 3-hydroxybutyryl-CoA epimerase: fadJ (MPHASIOC01_002660); 3-hydroxyacyl-CoA dehydrogenase / enoyl-CoA hydratase / 3-hydroxybutyryl-CoA epimerase / enoyl-CoA isomerase: fadB (MPHASIOC01_005203).
* (S)-3-Hydroxybutanoyl-CoA <=> Acetoacetyl-CoA. (S)-3-Hydroxybutanoyl-CoA + NAD+ <=> Acetoacetyl-CoA + NADH + H+ (R01975, EC 1.1.1.35). Catalysed by 3-hydroxyacyl-CoA dehydrogenase / enoyl-CoA hydratase / 3-hydroxybutyryl-CoA epimerase: fadJ; 3-hydroxyacyl-CoA dehydrogenase / enoyl-CoA hydratase / 3-hydroxybutyryl-CoA epimerase / enoyl-CoA isomerase: fadB.
* Acetoacetyl-CoA => Acetyl-CoA. 2 Acetyl-CoA <=> CoA + Acetoacetyl-CoA (R00238, EC 2.3.1.9). Catalysed by acetyl-CoA C-acetyltransferase: MPHASIOC01_003263.
* L-Lysine <=> D-Lysine (R00460, EC 5.1.1.10). Catalysed by amino-acid racemase: MPHASIOC01_003252.
* 2-Oxoadipate => (R)-2-Hydroxyglutarate. 2-Oxoadipate + Oxygen <=> (R)-2-Hydroxyglutarate + CO2 (R13011, EC 1.13.11.93). Catalysed by 2-oxoadipate dioxygenase/decarboxylase: MPHASIOC01_001314.
* (R)-2-Hydroxyglutarate <=> 2-Oxoglutarate (R13036, EC 1.1.-.-). Catalysed by (R)-2-hydroxyglutarate dehydrogenase: MPHASIOC01_001065.
* [Dihydrolipoyllysine-residue succinyltransferase] S-glutaryldihydrolipoyllysine => Glutaryl-CoA. Glutaryl-CoA + Enzyme N6-(dihydrolipoyl)lysine <=> CoA + [Dihydrolipoyllysine-residue succinyltransferase] S-glutaryldihydrolipoyllysine (R02571, EC 2.3.1.61). Catalysed by 2-oxoglutarate dehydrogenase E2 component (dihydrolipoamide succinyltransferase): odhB (MPHASIOC01_000403).
* Enzyme N6-(dihydrolipoyl)lysine => Enzyme N6-(lipoyl)lysine. Enzyme N6-(dihydrolipoyl)lysine + NAD+ <=> Enzyme N6-(lipoyl)lysine + NADH + H+ (R07618, EC 1.8.1.4). Catalysed by dihydrolipoyl dehydrogenase: lpdA (MPHASIOC01_003152), lpdA (MPHASIOC01_004490).
* D-Lysine <=> 6-Amino-2-oxohexanoate. D-Lysine + 2-Oxo acid <=> 6-Amino-2-oxohexanoate + D-Amino acid (R02851, EC 2.6.1.21). Catalysed by D-alanine transaminase: MPHASIOC01_002084.
